GDP-L-fucose biosynthesis via de novo pathway in Bucorvus abyssinicus

Class: Nucleotide-sugar biosynthesis. Proteins placed by automatic annotation (unreviewed entries).

Sub-pathway: GDP-L-fucose from GDP-alpha-D-mannose
Step 1 of 2: GDP-mannose 4,6-dehydratase (EC 4.2.1.47). Genes: Gmds (BUCABY_R12109, A0A7K4Z690)
  GDP-alpha-D-mannose = GDP-4-dehydro-alpha-D-rhamnose + H2O [RHEA:23820]
Step 2 of 2: GDP-L-fucose synthase (EC 1.1.1.271). Genes: Tsta3 (BUCABY_R00154, A0A7K4YMC2)
  GDP-beta-L-fucose + NADP(+) = GDP-4-dehydro-alpha-D-rhamnose + NADPH + H(+) [RHEA:18885]
